Organism: Aspergillus awamori. Proteins placed by automatic annotation (unreviewed entries).

Sub-pathway: L-glutamate from L-proline
Step 2 of 2: L-glutamate gamma-semialdehyde dehydrogenase (EC 1.2.1.88). Genes: AAWM_00372 (A0A401KDZ5), AAWM_01674 (A0A401KHW2), AAWM_03500 (A0A401KMX4), AAWM_08820 (A0A401L340)
  L-glutamate 5-semialdehyde + NAD(+) + H2O = L-glutamate + NADH + 2 H(+) [RHEA:30235]

Pathway: L-proline degradation into L-glutamate (amino-acid degradation) in Aspergillus awamori.
